Pathway: Lysosome - Panthera tigris altaica (Amur tiger)
KEGG pathway ptg04142
Organism: Panthera tigris altaica (Amur tiger) (Eukaryotes > Animals > Mammals > Carnivora)
Projected from a reference pathway through KEGG orthologs, so not all of it need apply to this organism.
Class: Cellular Processes > Transport and catabolism

[Genes]
PIKFYVE (102966673): phosphoinositide kinase, FYVE-type zinc finger containing [K00921; EC 2.7.1.150]
LIPA (102951064): lipase A, lysosomal acid type [K01052; EC 3.1.1.13]
PPT1 (102963070): palmitoyl-protein thioesterase 1 [K01074; EC 3.1.2.22]
PPT2 (102971153): palmitoyl-protein thioesterase 2 [K01074; EC 3.1.2.22]
NAGPA (102971048): N-acetylglucosamine-1-phosphodiester alpha-N-acetylglucosaminidase [K01125; EC 3.1.4.45]
GALNS (102972741): galactosamine (N-acetyl)-6-sulfatase [K01132; EC 3.1.6.4]
ARSA (102953467): arylsulfatase A [K01134; EC 3.1.6.8]
ARSB (102963642): arylsulfatase B [K01135; EC 3.1.6.12]
IDS (102968319): iduronate 2-sulfatase [K01136; EC 3.1.6.13]
GNS (102960432): glucosamine (N-acetyl)-6-sulfatase [K01137; EC 3.1.6.14]
DNASE2 (102955307): deoxyribonuclease 2, lysosomal [K01158; EC 3.1.22.1]
DNASE2B (102971388): deoxyribonuclease 2 beta [K01158; EC 3.1.22.1]
NEU1 (102970987): neuraminidase 1 [K01186; EC 3.2.1.18]
GLA (102949540): galactosidase alpha [K01189; EC 3.2.1.22]
MANBA (102951190): mannosidase beta [K01192; EC 3.2.1.25]
GUSB (102964512): glucuronidase beta [K01195; EC 3.2.1.31]
102964157: hyaluronidase-4-like [K01197; EC 3.2.1.35]
HYAL4 (102964452): hyaluronidase-4 [K01197; EC 3.2.1.35]
SPAM1 (102964738): sperm adhesion molecule 1 [K01197; EC 3.2.1.35]
HYAL1 (102965224): hyaluronidase-2 [K01197; EC 3.2.1.35]
HYAL3 (102966380): hyaluronoglucosaminidase 3 [K01197; EC 3.2.1.35]
GBA (102971323): glucosylceramidase beta [K01201; EC 3.2.1.45]
GALC (102954621): galactosylceramidase [K01202; EC 3.2.1.46]
NAGA (102963636): alpha-N-acetylgalactosaminidase [K01204; EC 3.2.1.49]
NAGLU (102949025): N-acetyl-alpha-glucosaminidase [K01205; EC 3.2.1.50]
FUCA1 (102951383): fucosidase, alpha-L- 1, tissue [K01206; EC 3.2.1.51]
FUCA2 (102970391): fucosidase, alpha-L- 2, plasma [K01206; EC 3.2.1.51]
IDUA (102960759): iduronidase, alpha-L- [K01217; EC 3.2.1.76]
CTSC (102956745): cathepsin C [K01275; EC 3.4.14.1]
TPP1 (102968271): tripeptidyl peptidase 1 [K01279; EC 3.4.14.9]
CTSG (102957657): cathepsin G [K01319; EC 3.4.21.20]
CTSB (102968829): cathepsin B [K01363; EC 3.4.22.1]
102950393: cathepsin L1 [K01365; EC 3.4.22.15]
102951600: cathepsin L1-like [K01365; EC 3.4.22.15]
102968399: cathepsin L1-like [K01365; EC 3.4.22.15]
102968987: cathepsin L1-like [K01365; EC 3.4.22.15]
102969290: cathepsin L1-like [K01365; EC 3.4.22.15]
102969590: cathepsin L1-like [K01365; EC 3.4.22.15]
102970155: cathepsin L1-like [K01365; EC 3.4.22.15]
102972109: cathepsin L1-like [K01365; EC 3.4.22.15]
107178968: cathepsin L1-like [K01365; EC 3.4.22.15]
CTSH (102969753): cathepsin H [K01366; EC 3.4.22.16]
CTSS (102967913): cathepsin S [K01368; EC 3.4.22.27]
LGMN (102969813): legumain [K01369; EC 3.4.22.34]
CTSK (102968588): cathepsin K [K01371; EC 3.4.22.38]
CTSF (102948473): cathepsin F [K01373; EC 3.4.22.41]
CTSO (102965401): cathepsin O [K01374; EC 3.4.22.42]
CTSE (102960694): cathepsin E [K01382; EC 3.4.23.34]
AGA (102951369): aspartylglucosaminidase [K01444; EC 3.5.1.26]
SGSH (102957138): N-sulfoglucosamine sulfohydrolase [K01565; EC 3.10.1.1]
ATP6V1H (102954398): V-type H+-transporting ATPase subunit H [K02144]
ATP6V1A (102953506): ATPase H+ transporting V1 subunit A [K02145; EC 7.1.2.2]
ATP6V0D1 (102963306): V-type H+-transporting ATPase subunit d [K02146]
ATP6V0D2 (102969069): V-type H+-transporting ATPase subunit d [K02146]
ATP6V1B1 (102952642): V-type H+-transporting ATPase subunit B [K02147]
ATP6V1B2 (102968426): V-type H+-transporting ATPase subunit B [K02147]
ATP6V1C2 (102952239): V-type H+-transporting ATPase subunit C [K02148]
ATP6V1C1 (102953353): V-type H+-transporting ATPase subunit C [K02148]
ATP6V1D (102962304): V-type H+-transporting ATPase subunit D [K02149]
ATP6V1E1 (102953832): V-type H+-transporting ATPase subunit E [K02150]
ATP6V1E2 (102957768): V-type H+-transporting ATPase subunit E [K02150]
ATP6V1F (102958331): V-type H+-transporting ATPase subunit F [K02151]
ATP6V1G3 (102954631): V-type H+-transporting ATPase subunit G [K02152]
ATP6V1G1 (102956051): V-type H+-transporting ATPase subunit G [K02152]
ATP6V1G2 (102959480): V-type H+-transporting ATPase subunit G [K02152]
ATP6V0E1 (102948828): V-type H+-transporting ATPase subunit e [K02153]
ATP6V0E2 (102959799): V-type H+-transporting ATPase subunit e [K02153]
ATP6V0A4 (102948629): V-type H+-transporting ATPase subunit a [K02154]
ATP6V0A1 (102948736): V-type H+-transporting ATPase subunit a [K02154]
ATP6V0A2 (102958914): V-type H+-transporting ATPase subunit a [K02154]
102951254: V-type H+-transporting ATPase 16kDa proteolipid subunit [K02155]
ATP6V0C (102959851): V-type H+-transporting ATPase 16kDa proteolipid subunit [K02155]
102949312: V-type H+-transporting ATPase 21kDa proteolipid subunit [K03661]
ATP6V0B (102965568): V-type H+-transporting ATPase 21kDa proteolipid subunit [K03661]
ATP6AP1 (102958613): V-type H+-transporting ATPase S1 subunit [K03662]
LAMTOR3 (102967586): ragulator complex protein LAMTOR3 [K04370]
CLTA (102956147): clathrin light chain A [K04644]
CLTB (102962541): clathrin light chain B [K04645]
CLTC (102958837): clathrin heavy chain [K04646]
CLTCL1 (102966480): clathrin heavy chain like 1 [K04646]
MCOLN1 (102952662): mucolipin 1 [K04992]
MCOLN2 (102967963): mucolipin 2 [K04993]
MCOLN3 (102967486): mucolipin 3 [K04994]
CLCN7 (102952429): chloride voltage-gated channel 7 [K05016]
TLR3 (102972168): toll like receptor 3 [K05401]
TLR7 (102964938): toll-like receptor 7 [K05404]
ABCA2 (102968534): ATP-binding cassette, subfamily A (ABC1), member 2 [K05642]
ABCA5 (102966006): ATP-binding cassette, subfamily A (ABC1), member 5 [K05648]
ABCB9 (102965092): ATP-binding cassette, subfamily B (MDR/TAP), member 9 [K05656]
PLA2G15 (102949227): phospholipase A2 group XV [K06129; EC 3.1.1.5]
CD63 (102956548): CD63 antigen [K06497]
CD68 (102963410): CD68 antigen [K06501]
LAMP1 (102964189): lysosomal associated membrane protein 1 [K06528]
LAMP2 (102966218): lysosomal associated membrane protein 2 [K06528]
CD164 (102961079): CD164 antigen [K06546]
LAMP3 (102957351): lysosomal-associated membrane protein 3 [K06562]
IGF2R (102951842): insulin-like growth factor 2 receptor [K06564]
MTOR (102967196): mechanistic target of rapamycin [K07203; EC 2.7.11.1]
RPTOR (102958566): regulatory associated protein of MTOR complex 1 [K07204]
RAB7A (102966491): RAB7A, member RAS oncogene family [K07897; EC 3.6.5.2]
ARL8A (102948640): ADP ribosylation factor like GTPase 8A [K07955]
ARL8B (102962013): ADP ribosylation factor like GTPase 8B [K07955]
SLC2A6 (102960509): MFS transporter, SP family, solute carrier family 2 (facilitated glucose transporter), member 6 [K08144]
GNPTAB (102962249): N-acetylglucosamine-1-phosphate transferase alpha and beta subunits [K08239; EC 2.7.8.17]
MLST8 (102971776): MTOR associated protein, LST8 homolog [K08266]
BLOC1S4 (102971450): biogenesis of lysosomal organelles complex 1 subunit 4 [K08366]
STX17 (102948929): syntaxin 17 [K08491]
SNAP29 (102958280): synaptosome associated protein 29 [K08509]
VAMP8 (102961946): vesicle associated membrane protein 8 [K08512]
VAMP7 (102959419): vesicle associated membrane protein 7 [K08515]
102971441: vesicle-associated membrane protein 8-like [K08515]
NAPSA (102972695): napsin A aspartic peptidase [K08565; EC 3.4.23.-]
CTSZ (102956771): cathepsin Z [K08568; EC 3.4.18.1]
CTSW (102969506): cathepsin W [K08569; EC 3.4.22.-]
TFE3 (102970329): transcription factor binding to IGHM enhancer 3 [K09105]
MITF (102971074): melanogenesis associated transcription factor [K09455]
M6PR (102962749): mannose-6-phosphate receptor, cation dependent [K10089]
TLR9 (102969160): toll like receptor 9 [K10161]
HGSNAT (102958238): heparan-alpha-glucosaminide N-acetyltransferase [K10532; EC 2.3.1.78]
102965870: telomere length regulation protein TEL2 homolog [K11137]
AP2A2 (102955855): adaptor related protein complex 2 alpha 2 subunit [K11824]
AP2A1 (102969514): adaptor related protein complex 2 alpha 1 subunit [K11824]
AP2B1 (102961642): adaptor related protein complex 2 beta 1 subunit [K11825]
AP2M1 (102972282): adaptor related protein complex 2 mu 1 subunit [K11826]
AP2S1 (102954323): adaptor related protein complex 2 sigma 1 subunit [K11827]
SLC17A5 (102953621): MFS transporter, ACS family, solute carrier family 17 (sodium-dependent inorganic phosphate cotransporter), member 5 [K12301]
ENTPD4 (102952970): ectonucleoside triphosphate diphosphohydrolase 4 [K12305; EC 3.6.1.6]
MFSD8 (102970168): MFS transporter, DHA1 family, ceroid-lipofuscinosis neuronal protein 7 [K12307]
GLB1 (102971976): galactosidase beta 1 [K12309; EC 3.2.1.23]
MAN2B1 (102971102): mannosidase alpha class 2B member 1 [K12311; EC 3.2.1.24]
GAA (102956310): glucosidase alpha, acid [K12316; EC 3.2.1.20]
SLC11A1 (102954184): natural resistance-associated macrophage protein 1 [K12347]
ASAH1 (102969154): N-acylsphingosine amidohydrolase 1 [K12348; EC 3.5.1.23]
SMPD1 (102964338): sphingomyelin phosphodiesterase 1 [K12350; EC 3.1.4.12]
CLN6 (102963953): ceroid-lipofuscinosis neuronal protein 6 [K12359]
CLN8 (102956791): ceroid-lipofuscinosis, neuronal 8 [K12360]
HEXB (102964701): hexosaminidase subunit beta [K12373; EC 3.2.1.52]
HEXA (102967409): hexosaminidase subunit alpha [K12373; EC 3.2.1.52]
ARSG (102965570): arylsulfatase G [K12381; EC 3.1.6.-]
PSAP (102948682): saposin [K12382]
GM2A (102961344): ganglioside GM2 activator [K12383]
SCARB2 (102970649): lysosome membrane protein 2 [K12384]
NPC1 (102965157): Niemann-Pick C1 protein [K12385]
CTNS (102960596): cystinosin [K12386]
LAPTM5 (102958970): lysosomal-associated transmembrane protein [K12387]
LAPTM4A (102961199): lysosomal-associated transmembrane protein [K12387]
LAPTM4B (102971921): lysosomal-associated transmembrane protein [K12387]
SORT1 (102954219): sortilin 1 [K12388]
CLN3 (102971004): battenin [K12389]
CLN5 (102971937): ceroid-lipofuscinosis neuronal protein 5 [K12390]
AP1G1 (102949836): adaptor related protein complex 1 gamma 1 subunit [K12391]
AP1G2 (102950562): adaptor related protein complex 1 gamma 2 subunit [K12391]
AP1B1 (102962351): adaptor related protein complex 1 beta 1 subunit [K12392]
AP1M2 (102952048): adaptor related protein complex 1 mu 2 subunit [K12393]
AP1M1 (102959967): adaptor related protein complex 1 mu 1 subunit [K12393]
AP1S2 (102966106): adaptor related protein complex 1 sigma 2 subunit [K12394]
AP1S1 (102972027): adaptor related protein complex 1 sigma 1 subunit [K12394]
AP1S3 (102961683): adaptor related protein complex 1 sigma 3 subunit [K12395]
AP3D1 (102966785): adaptor related protein complex 3 delta 1 subunit [K12396]
AP3B1 (102957027): adaptor related protein complex 3 beta 1 subunit [K12397]
AP3B2 (102957463): adaptor related protein complex 3 beta 2 subunit [K12397]
AP3M1 (102956630): adaptor related protein complex 3 mu 1 subunit [K12398]
AP3M2 (102964887): adaptor related protein complex 3 mu 2 subunit [K12398]
AP3S1 (102953422): adaptor related protein complex 3 sigma 1 subunit [K12399]
AP3S2 (102962416): AP-3 complex subunit sigma-2 [K12399]
AP4E1 (102961857): adaptor related protein complex 4 epsilon 1 subunit [K12400]
AP4B1 (102956814): adaptor related protein complex 4 beta 1 subunit [K12401]
AP4M1 (102958122): adaptor related protein complex 4 mu 1 subunit [K12402]
AP4S1 (102972159): adaptor related protein complex 4 sigma 1 subunit [K12403]
GGA2 (102954550): golgi associated, gamma adaptin ear containing, ARF binding protein 2 [K12404]
GGA1 (102964014): golgi associated, gamma adaptin ear containing, ARF binding protein 1 [K12404]
GGA3 (102969880): golgi associated, gamma adaptin ear containing, ARF binding protein 3 [K12404]
CTSA (102958713): cathepsin A [K13289; EC 3.4.16.5]
NPC2 (102961735): Niemann-Pick C2 protein [K13443]
SUMF1 (102965850): sulfatase modifying factor 1 [K13444; EC 1.8.3.7]
TPCN2 (102966890): two pore calcium channel protein 2 [K14077]
SLC36A4 (102960036): solute carrier family 36 member 4 [K14209]
SLC36A2 (102961623): solute carrier family 36 member 2 [K14209]
SLC36A3 (102962585): solute carrier family 36 member 3 [K14209]
SLC36A1 (102962877): solute carrier family 36 member 1 [K14209]
ACP5 (102971390): acid phosphatase 5, tartrate resistant [K14379; EC 3.1.3.2]
ACP2 (102963477): acid phosphatase 2, lysosomal [K14410; EC 3.1.3.2]
SLC15A4 (102952564): solute carrier family 15 (peptide/histidine transporter), member 3/4 [K14638]
SLC15A3 (102970943): solute carrier family 15 (peptide/histidine transporter), member 3/4 [K14638]
SLC38A9 (102969937): solute carrier family 38 (sodium-coupled neutral amino acid transporter), member 9 [K14995]
SLC29A3 (102950344): solute carrier family 29 (equilibrative nucleoside transporter), member 1/2/3 [K15014]
SLC29A1 (102951866): solute carrier family 29 (equilibrative nucleoside transporter), member 1/2/3 [K15014]
SLC29A2 (102964748): solute carrier family 29 (equilibrative nucleoside transporter), member 1/2/3 [K15014]
TFEB (102948836): transcription factor EB [K15590]
RRAGA (102958448): Ras-related GTP-binding protein A/B [K16185]
RRAGB (102958762): Ras-related GTP-binding protein A/B [K16185]
RRAGC (102955743): Ras-related GTP-binding protein C/D [K16186]
RRAGD (102960776): Ras-related GTP-binding protein C/D [K16186]
LAMTOR5 (102970379): ragulator complex protein LAMTOR5 [K16344]
BLOC1S2 (102949877): biogenesis of lysosomal organelles complex 1 subunit 2 [K16750]
TPCN1 (102953676): two pore calcium channel protein 1 [K16896]
VPS26A (102956346): VPS26, retromer complex component A [K18466]
VPS26B (102958533): VPS26, retromer complex component B [K18466]
VPS29 (102952913): VPS29, retromer complex component [K18467]
VPS35 (102963533): VPS35, retromer complex component [K18468]
AP5S1 (102962955): AP-5 complex subunit sigma-1 [K19024]
AP5Z1 (102955983): AP-5 complex subunit zeta-1 [K19025]
SPG11 (102951572): spatacsin [K19026]
ZFYVE26 (102958507): zinc finger FYVE domain-containing protein 26 [K19027]
LITAF (102961915): lipopolysaccharide-induced tumor necrosis factor-alpha factor [K19363]
VPS13A (102953278): vacuolar protein sorting 13 homolog A [K19525]
VPS13C (102957979): vacuolar protein sorting 13 homolog C [K19525]
SNAPIN (102955537): SNAP associated protein [K20002]
OSBPL1A (102958316): oxysterol binding protein like 1A [K20174]
OSBPL2 (102960737): oxysterol binding protein like 2 [K20174]
VPS11 (102956123): VPS11, CORVET/HOPS core subunit [K20179]
VPS16 (102950513): VPS16, CORVET/HOPS core subunit [K20180]
VPS18 (102954370): VPS18, CORVET/HOPS core subunit [K20181]
VPS33A (102968838): VPS33A, CORVET/HOPS core subunit [K20182]
VPS39 (102960247): VPS39, HOPS complex subunit [K20183]
VPS41 (102962595): VPS41, HOPS complex subunit [K20184]
BLOC1S1 (102956273): biogenesis of lysosomal organelles complex 1 subunit 1 [K20185]
BLOC1S5 (102950709): biogenesis of lysosomal organelles complex 1 subunit 5 [K20187]
BLOC1S6 (102969843): biogenesis of lysosomal organelles complex 1 subunit 6 [K20188]
DTNBP1 (102959795): dystrobrevin binding protein 1 [K20189]
LAMTOR1 (102956466): ragulator complex protein LAMTOR1 [K20397]
LAMTOR2 (102968395): ragulator complex protein LAMTOR2 [K20398]
LAMTOR4 (102959244): ragulator complex protein LAMTOR4 [K20399]
DEPTOR (102948593): DEP domain containing MTOR interacting protein [K20402]
TTI1 (102971851): TELO2 interacting protein 1 [K20403]
OSBP (102967532): oxysterol binding protein [K20456]
OSBPL7 (102957406): oxysterol binding protein like 7 [K20463]
OSBPL6 (102959945): oxysterol binding protein like 6 [K20463]
OSBPL3 (102960362): oxysterol binding protein like 3 [K20463]
OSBPL5 (102956707): oxysterol binding protein like 5 [K20464]
KXD1 (102956393): KxDL motif containing 1 [K20818]
BORCS5 (102966897): BLOC-1 related complex subunit 5 [K20819]
BORCS7 (102966348): BLOC-1 related complex subunit 7 [K20821]
BORCS8 (102964069): BLOC-1 related complex subunit 8 [K20822]
SLC11A2 (102965906): solute carrier family 11 member 2 [K21398]
FIG4 (102960612): phosphatidylinositol 3,5-bisphosphate 5-phosphatase [K22913; EC 3.1.3.-]
PLEKHM1 (102964959): pleckstrin homology and RUN domain containing M1 [K23282]
OSTM1 (102962798): osteopetrosis associated transmembrane protein 1 [K23863]
DMXL1 (102954562): Dmx like 1 [K24155]
DMXL2 (102962999): Dmx like 2 [K24155]
ROGDI (102964657): protein rogdi [K24628]
WDR7 (102952523): WD repeat domain 7 [K24738]
TMEM175 (102958687): TMEM175 potassium channel family protein [K24915]
NCOA7 (102962613): nuclear receptor coactivator 7 [K25442]
TMEM251 (102968919): transmembrane protein 251 [K26747]
GPR155 (102958126): lysosomal cholesterol signaling protein [K28455]
